Calvin cycle in Nicotiana tabacum

Class: Carbohydrate biosynthesis. Proteins placed by automatic annotation (unreviewed entries).

Member: phosphoribulokinase (EC 2.7.1.19). Genes: LOC107761746 (A0A1S3X711), LOC107773234 (A0A1S3Y7I8), LOC107830375 (A0A1S4DJD1)
  D-ribulose 5-phosphate + ATP = D-ribulose 1,5-bisphosphate + ADP + H(+) [RHEA:19365]
